Cwc25
Organism: Rattus norvegicus (translated from human by orthology)
Identifier: A0A8I5ZK98

Regulation collected from pathway and interaction resources:
Signalling regulators without a cited paper, each acts on Cwc25: Chek1 [HPRD, PhosphoSite, iPTMnet, phosphoELM]